L-asparagine biosynthesis in Natronincola ferrireducens

Class: Amino-acid biosynthesis. Proteins placed by automatic annotation (unreviewed entries).

Sub-pathway: L-asparagine from L-aspartate (ammonia route)
Step 1 of 1: aspartate--ammonia ligase (EC 6.3.1.1). Genes: asnA (SAMN05660472_00843, A0A1G8ZGM8)
  L-aspartate + NH4(+) + ATP = L-asparagine + AMP + diphosphate + H(+) [RHEA:11372]
